Nucleotide-sugar metabolism in Klebsiella pneumoniae subsp. ozaenae

Class: Carbohydrate metabolism. Proteins placed by automatic annotation (unreviewed entries).

Member: UTP--glucose-1-phosphate uridylyltransferase (EC 2.7.7.9). Genes: galF (A2V7P7), galF (NCTC5050_01695, A0A377ZAK4)
  alpha-D-glucose 1-phosphate + UTP + H(+) = UDP-alpha-D-glucose + diphosphate [RHEA:19889]
